Organism: [Leptolyngbya] sp. PCC 7376, genome GCF_000316605.1 (Cyanobacteriota); 17 of 23 orthologous groups of one pathway present.

- AroGA, 3-deoxy-D-arabino-heptulosonate 7-phosphate (DAHP) synthase (COG2876; EC 2.5.1.54): LEPTO7376_RS16930 (WP_015135350.1, 351 aa)
- AroB, 3-dehydroquinate synthetase (COG0337; EC 4.2.3.4): LEPTO7376_RS00580 (WP_015132350.1, 592 aa), LEPTO7376_RS20125 (WP_015135892.1, 365 aa)
- AroQ, 3-dehydroquinate dehydratase (COG0757; EC 4.2.1.10): LEPTO7376_RS13370 (WP_041763601.1, 155 aa)
- AroE, Shikimate 5-dehydrogenase (COG0169; EC 1.1.1.25): LEPTO7376_RS21855 (WP_015136189.1, 291 aa)
- AroK, Shikimate kinase (COG0703; EC 2.7.1.71): LEPTO7376_RS11730 (WP_015134390.1, 186 aa)
- AroA, 5-enolpyruvylshikimate-3-phosphate synthase (COG0128; EC 2.5.1.19): LEPTO7376_RS00485 (WP_015132333.1, 446 aa)
- AroC, Chorismate synthase (COG0082; EC 4.2.3.5): LEPTO7376_RS20960 (WP_015136034.1, 365 aa)
- AroH, Chorismate mutase AroH (COG4401; EC 5.4.99.5): LEPTO7376_RS11640 (WP_015134375.1, 129 aa)
- PheA2, Prephenate dehydratase (COG0077; EC 4.2.1.51): LEPTO7376_RS03730 (WP_015132915.1, 283 aa)
- TyrA, Prephenate dehydrogenase (COG0287; EC 1.3.1.12): LEPTO7376_RS00325 (WP_015132308.1, 278 aa)
- TrpE, Anthranilate/para-aminobenzoate synthases component I (COG0147): LEPTO7376_RS11005 (WP_015134251.1, 506 aa), LEPTO7376_RS20605 (WP_015135975.1, 452 aa)
- PabA, Anthranilate/para-aminobenzoate synthase component II (glutamine amidotransferase) (COG0512): LEPTO7376_RS12840 (WP_015134603.1, 203 aa)
- TrpD, Anthranilate phosphoribosyltransferase glycosyltransferase domain (COG0547; EC 2.4.2.18): LEPTO7376_RS08550 (WP_015133803.1, 345 aa), LEPTO7376_RS21775 (WP_015136172.1, 351 aa)
- TrpF, Phosphoribosylanthranilate isomerase (COG0135; EC 5.3.1.24): LEPTO7376_RS04870 (WP_015133114.1, 211 aa)
- TrpC, Indole-3-glycerol phosphate synthase (COG0134; EC 4.1.1.48): LEPTO7376_RS04855 (WP_015133111.1, 296 aa)
- TrpA, Tryptophan synthase alpha chain (COG0159; EC 4.2.1.20): LEPTO7376_RS09960 (WP_015134058.1, 264 aa)
- TrpB, Tryptophan synthase beta chain (COG0133; EC 4.2.1.20): LEPTO7376_RS10215 (WP_015134105.1, 417 aa)
Not found in this genome: AroG1 (COG0722), AroG2 (COG3200), AroD (COG0710), AroK2 (COG1685), PheA (COG1605), TrpB2 (COG1350)

Pathway or system: Aromatic amino acid biosynthesis.
